Lipid metabolism > sphingolipid biosynthesis > glycosylinositol phosphorylceramide (GIPC) biosynthesis > GIPC mannosyltransferase (GMT1)
Trochodendron aralioides, MapMan bin assignment (PLAZA 5.0)

Identifier: 5.4.14.3
Parent bin: Lipid metabolism > sphingolipid biosynthesis > glycosylinositol phosphorylceramide (GIPC) biosynthesis

Genes assigned to this bin (2):
- TAR375G0673
- TAR633G0267
